Organism: Marinifilum flexuosum. Proteins placed by automatic annotation (unreviewed entries).

Sub-pathway: L-homoserine from L-aspartate
Step 1 of 3: aspartate kinase (EC 2.7.2.4). Genes: BXY64_3996 (A0A419WKM3), BXY64_4001 (A0A419WKN0), BXY64_2212 (A0A419X3D6)
  L-aspartate + ATP = 4-phospho-L-aspartate + ADP [RHEA:23776]
Step 1 of 3: aspartate kinase (EC 2.7.2.4); homoserine dehydrogenase (EC 1.1.1.3). Genes: BXY64_1499 (A0A419X9N2)
  L-aspartate + ATP = 4-phospho-L-aspartate + ADP [RHEA:23776]
  L-homoserine + NAD(+) = L-aspartate 4-semialdehyde + NADH + H(+) [RHEA:15757]
  L-homoserine + NADP(+) = L-aspartate 4-semialdehyde + NADPH + H(+) [RHEA:15761]
Step 2 of 3: aspartate-semialdehyde dehydrogenase (EC 1.2.1.11). Genes: asd (BXY64_0380, A0A419X741)
  L-aspartate 4-semialdehyde + phosphate + NADP(+) = 4-phospho-L-aspartate + NADPH + H(+) [RHEA:24284]
Step 3 of 3: homoserine dehydrogenase (EC 1.1.1.3). Genes: BXY64_3997 (A0A419WKM4)
  L-homoserine + NADP(+) = L-aspartate 4-semialdehyde + NADPH + H(+) [RHEA:15761]

Sub-pathway: L-methionine from L-homocysteine (MetH route)
Step 1 of 1: methionine synthase (EC 2.1.1.13). Genes: BXY64_3995 (A0A419WKP5)
  (6S)-5-methyl-5,6,7,8-tetrahydrofolate + L-homocysteine = (6S)-5,6,7,8-tetrahydrofolate + L-methionine [RHEA:11172]

Sub-pathway: O-acetyl-L-homoserine from L-homoserine
Step 1 of 1: homoserine O-acetyltransferase (EC 2.3.1.31). Genes: metXA (BXY64_3998, A0A419WKJ7)
  L-homoserine + acetyl-CoA = O-acetyl-L-homoserine + CoA [RHEA:13701]

Pathway: L-methionine biosynthesis via de novo pathway (amino-acid biosynthesis) in Marinifilum flexuosum.
